ZEB1: predicted functional interactions
Reactome functional interaction network. Organism: Homo sapiens.

ZEB1 has a predicted functional interaction (classifier score) with CTBP2 (0.93), HSPA1A (0.88), KDM1A (0.91), KLF12 (0.90), KLF3 (0.88), PAX6 (0.89), SNAI1 (0.88), SOX2 (0.92), ZNF516 (0.91).